# Pyruvate metabolism - Micropterus salmoides (largemouth bass)
KEGG pathway msam00620
Organism: Micropterus salmoides (largemouth bass) (Eukaryotes > Animals > Fishes > other Teleostei)
The steps and any description are KEGG's general ones. This genome's genes are matched to them by orthology.
Class: Metabolism > Carbohydrate metabolism

## Pyruvate oxidation, pyruvate => acetyl-CoA (module M00307, complete in this genome)
(1) Pyruvate + Thiamin diphosphate => 2-(alpha-Hydroxyethyl)thiamine diphosphate. Pyruvate + Thiamin diphosphate <=> 2-(alpha-Hydroxyethyl)thiamine diphosphate + CO2 (R00014, EC 1.2.4.1). Catalysed by pyruvate dehydrogenase E1 component subunit alpha: pdha1a (119895065), 119895471; pyruvate dehydrogenase E1 component subunit beta: pdhb (119886400).
(2) 2-(alpha-Hydroxyethyl)thiamine diphosphate + Enzyme N6-(lipoyl)lysine <=> [Dihydrolipoyllysine-residue acetyltransferase] S-acetyldihydrolipoyllysine + Thiamin diphosphate (R03270, EC 1.2.4.1). Catalysed by pyruvate dehydrogenase E1 component subunit alpha: pdha1a, 119895471; pyruvate dehydrogenase E1 component subunit beta: pdhb.
(3) [Dihydrolipoyllysine-residue acetyltransferase] S-acetyldihydrolipoyllysine <=> Acetyl-CoA + Enzyme N6-(dihydrolipoyl)lysine. Acetyl-CoA + Enzyme N6-(dihydrolipoyl)lysine <=> CoA + [Dihydrolipoyllysine-residue acetyltransferase] S-acetyldihydrolipoyllysine (R02569, EC 2.3.1.12). Catalysed by pyruvate dehydrogenase E2 component (dihydrolipoyllysine-residue acetyltransferase): dlat (119896088).
* Alternative to steps 1-3: Pyruvate => Acetyl-CoA. Pyruvate + CoA + NAD+ <=> Acetyl-CoA + CO2 + NADH + H+ (R00209, EC 1.2.1.104). Catalysed by pyruvate dehydrogenase E1 component subunit alpha: pdha1a, 119895471; pyruvate dehydrogenase E1 component subunit beta: pdhb; dihydrolipoyl dehydrogenase: dldh (119893559); pyruvate dehydrogenase E2 component (dihydrolipoyllysine-residue acetyltransferase): dlat.
(4) Enzyme N6-(dihydrolipoyl)lysine <=> Enzyme N6-(lipoyl)lysine. Enzyme N6-(dihydrolipoyl)lysine + NAD+ <=> Enzyme N6-(lipoyl)lysine + NADH + H+ (R07618, EC 1.8.1.4). Catalysed by dihydrolipoyl dehydrogenase: dldh.

## Further reactions
* (S)-Malate <=> Pyruvate + CO2. (S)-Malate + NADP+ <=> Pyruvate + CO2 + NADPH + H+ (R00216, EC 1.1.1.40). Catalysed by malate dehydrogenase (oxaloacetate-decarboxylating)(NADP+): 119884012, me3 (119884536), me1 (119898025).
* Oxaloacetate <=> (S)-Malate. (S)-Malate + NAD+ <=> Oxaloacetate + NADH + H+ (R00342, EC 1.1.1.37). Catalysed by malate dehydrogenase: 119915315, 119915358, mdh1ab (119917046); malate dehydrogenase: mdh2 (119897930).
* Phosphoenolpyruvate => Pyruvate. ATP + Pyruvate <=> ADP + Phosphoenolpyruvate (R00200, EC 2.7.1.40). Catalysed by pyruvate kinase: pkma (119889801), pklr (119897542).
* Acetyl phosphate => Acetate. Acetyl phosphate + H2O <=> Acetate + Orthophosphate (R00317, EC 3.6.1.7). Catalysed by acylphosphatase: acyp1 (119910311), 119911514.
* Acetate <=> Acetyl adenylate. ATP + Acetate <=> Diphosphate + Acetyl adenylate (R00316, EC 6.2.1.1). Catalysed by acetyl-CoA synthetase: 119881838, acss2l (119901812), acss2 (119905204), 119909571, acss1 (119911347), 119911385.
* Acetyl adenylate <=> Acetyl-CoA. Acetyl adenylate + CoA <=> AMP + Acetyl-CoA (R00236, EC 6.2.1.1). Catalysed by acetyl-CoA synthetase: 119881838, acss2l, acss2, 119909571, acss1, 119911385.
* Acetyl-CoA => Acetoacetyl-CoA. 2 Acetyl-CoA <=> CoA + Acetoacetyl-CoA (R00238, EC 2.3.1.9). Catalysed by acetyl-CoA C-acetyltransferase: 119884720, acat1 (119895204), acat2 (119908767).
* (S)-Malate <=> Pyruvate. (S)-Malate + NAD+ <=> Pyruvate + CO2 + NADH + H+ (R00214, EC 1.1.1.38). Catalysed by malate dehydrogenase (oxaloacetate-decarboxylating): me2 (119891209).
* Pyruvate => Oxaloacetate. ATP + Pyruvate + HCO3- <=> ADP + Orthophosphate + Oxaloacetate (R00344, EC 6.4.1.1). Catalysed by pyruvate carboxylase: pcxb (119912253).
* Acetyl-CoA => Malonyl-CoA. ATP + Acetyl-CoA + HCO3- <=> ADP + Orthophosphate + Malonyl-CoA (R00742, EC 6.4.1.2). Catalysed by acetyl-CoA carboxylase / biotin carboxylase 2: acacb (119892400); acetyl-CoA carboxylase / biotin carboxylase 1: acaca (119896220), 119896388.
* (R)-Lactate => Pyruvate. (R)-Lactate + 2 Ferricytochrome c <=> Pyruvate + 2 Ferrocytochrome c + 2 H+ (R00197, EC 1.1.2.4). Catalysed by D-lactate dehydrogenase (cytochrome): 119893470, 119919251.
* Phosphoenolpyruvate => Pyruvate. Nucleoside triphosphate + Pyruvate <=> NDP + Phosphoenolpyruvate (R02320, EC 2.7.1.40). Catalysed by pyruvate kinase: pkma, pklr.
* Oxaloacetate <=> Phosphoenolpyruvate. GTP + Oxaloacetate <=> GDP + Phosphoenolpyruvate + CO2 (R00431, EC 4.1.1.32). Catalysed by phosphoenolpyruvate carboxykinase (GTP): 119882713, pck1 (119886115), pck2 (119907673).
* Oxaloacetate <=> Phosphoenolpyruvate. ITP + Oxaloacetate <=> IDP + Phosphoenolpyruvate + CO2 (R00726, EC 4.1.1.32). Catalysed by phosphoenolpyruvate carboxykinase (GTP): 119882713, pck1, pck2.
* (S)-Malate <=> Fumarate. (S)-Malate <=> Fumarate + H2O (R01082, EC 4.2.1.2). Catalysed by fumarate hydratase, class II: fh (119900759).
* (S)-Lactate <=> Pyruvate. (S)-Lactate + NAD+ <=> Pyruvate + NADH + H+ (R00703, EC 1.1.1.27). Catalysed by L-lactate dehydrogenase: 119893346, ldha (119893618), 119908303, ldhba (119918237).
* Ethanol <=> Acetaldehyde. Ethanol + NADP+ <=> Acetaldehyde + NADPH + H+ (R00746, EC 1.1.1.2). Catalysed by alcohol dehydrogenase (NADP+): akr1a1a (119892115), 119901235, 119918725.
* Acetaldehyde <=> Acetate. Acetaldehyde + NAD+ + H2O <=> Acetate + NADH + H+ (R00710, EC 1.2.1.3). Catalysed by aldehyde dehydrogenase (NAD+): aldh16a1 (119882602), 119883021, 119883022, aldh3a2b (119895948), 119896906; aldehyde dehydrogenase family 9 member A1: 119901224, aldh9a1b (119902372), 119915248; aldehyde dehydrogenase family 7 member A1: aldh7a1 (119900653).
* Ethanol <=> Acetaldehyde. Ethanol + NAD+ <=> Acetaldehyde + NADH + H+ (R00754, EC 1.1.1.1). Catalysed by S-(hydroxymethyl)glutathione dehydrogenase / alcohol dehydrogenase: 119888261, 119888263, 119910194, 119910195, 119910199.
* (R)-S-Lactoylglutathione => (R)-Lactate. (R)-S-Lactoylglutathione + H2O <=> Glutathione + (R)-Lactate (R01736, EC 3.1.2.6). Catalysed by hydroxyacylglutathione hydrolase: 119889023, 119896358.
* (R)-Lactaldehyde <=> Methylglyoxal. (R)-Lactaldehyde + NAD+ <=> Methylglyoxal + NADH + H+ (R02527, EC 1.1.1.79). Catalysed by glyoxylate/hydroxypyruvate reductase: grhpra (119888793), grhprb (119899103).
* (R)-S-Lactoylglutathione <=> Methylglyoxal. (R)-S-Lactoylglutathione <=> Glutathione + Methylglyoxal (R02530, EC 4.4.1.5). Catalysed by lactoylglutathione lyase: glo1 (119889797), 119908826.

## Compounds on the reference map, across all species
Pyruvate; Acetyl-CoA; Acetate; Oxaloacetate; Succinate; Formate; Thiamin diphosphate; Phosphoenolpyruvate; Malonyl-CoA; Acetaldehyde; Fumarate; (S)-Malate; (S)-Lactate; Acetyl phosphate; (R)-Lactate; Acetoacetyl-CoA; (S)-Lactaldehyde; Ethanol; Methylglyoxal; (R)-Lactaldehyde; (R)-2-Hydroxybutane-1,2,4-tricarboxylate; (R)-2-Ethylmalate; alpha-Isopropylmalate; Acetylenedicarboxylate; (R)-S-Lactoylglutathione; 2-Hydroxyethylenedicarboxylate; 2-(alpha-Hydroxyethyl)thiamine diphosphate; Acetyl adenylate; 2-Propylmalate; Enzyme N6-(lipoyl)lysine; Enzyme N6-(dihydrolipoyl)lysine; [Dihydrolipoyllysine-residue acetyltransferase] S-acetyldihydrolipoyllysine

## Modules complete in this genome
* Pyruvate oxidation, pyruvate => acetyl-CoA (M00307)

## Related pathways
* Glycolysis / Gluconeogenesis; Citrate cycle (TCA cycle); Fatty acid biosynthesis; Alanine, aspartate and glutamate metabolism; Glycine, serine and threonine metabolism; Valine, leucine and isoleucine biosynthesis; Glyoxylate and dicarboxylate metabolism; Propanoate metabolism; Butanoate metabolism; Nicotinate and nicotinamide metabolism
